MapMan bin: RNA processing > mRNA silencing > transacting siRNA pathway > DRB4-DRB7.1 dsRNA-binding regulator complex > component DRB4
Species: Solanum lycopersicum
Database: MapMan bin assignment (MapMan store resource 539)
Identifier: 16.5.1.5.1
Parent bin: RNA processing > mRNA silencing > transacting siRNA pathway > DRB4-DRB7.1 dsRNA-binding regulator complex

Genes assigned to this bin (1):
- LOC101261264 (double-stranded RNA-binding protein 4)
